# Phenylalanine, tyrosine and tryptophan biosynthesis - Pyrodictium abyssi
KEGG pathway pabi00400
Organism: Pyrodictium abyssi (Prokaryotes > Archaea > Thermoproteota > Pyrodictium)
Projected from a reference pathway through KEGG orthologs, so not all of it need apply to this organism.
Class: Metabolism > Amino acid metabolism

[Shikimate pathway, phosphoenolpyruvate + erythrose-4P => chorismate (module M00022, complete in this genome)]
(1) Phosphoenolpyruvate + D-Erythrose 4-phosphate => 2-Dehydro-3-deoxy-D-arabino-heptonate 7-phosphate. Phosphoenolpyruvate + D-Erythrose 4-phosphate + H2O <=> 2-Dehydro-3-deoxy-D-arabino-heptonate 7-phosphate + Orthophosphate (R01826, EC 2.5.1.54). Catalysed by 3-deoxy-7-phosphoheptulonate synthase: aroF (PABY_07570).
(2) 2-Dehydro-3-deoxy-D-arabino-heptonate 7-phosphate => 3-Dehydroquinate. 2-Dehydro-3-deoxy-D-arabino-heptonate 7-phosphate <=> 3-Dehydroquinate + Orthophosphate (R03083, EC 4.2.3.4). Catalysed by 3-dehydroquinate synthase: aroB (PABY_07560).
(3) 3-Dehydroquinate <=> 3-Dehydroshikimate. 3-Dehydroquinate <=> 3-Dehydroshikimate + H2O (R03084, EC 4.2.1.10). Catalysed by 3-dehydroquinate dehydratase I: PABY_07550.
(4) 3-Dehydroshikimate <=> Shikimate. Shikimate + NADP+ <=> 3-Dehydroshikimate + NADPH + H+ (R02413, EC 1.1.1.25). Catalysed by shikimate dehydrogenase: PABY_07380.
(5) Shikimate => Shikimate 3-phosphate. ATP + Shikimate <=> ADP + Shikimate 3-phosphate (R02412, EC 2.7.1.71). Catalysed by shikimate kinase: PABY_07630.
(6) Shikimate 3-phosphate <=> 5-O-(1-Carboxyvinyl)-3-phosphoshikimate. Phosphoenolpyruvate + Shikimate 3-phosphate <=> Orthophosphate + 5-O-(1-Carboxyvinyl)-3-phosphoshikimate (R03460, EC 2.5.1.19). Catalysed by 3-phosphoshikimate 1-carboxyvinyltransferase: aroA (PABY_07620).
(7) 5-O-(1-Carboxyvinyl)-3-phosphoshikimate => Chorismate. 5-O-(1-Carboxyvinyl)-3-phosphoshikimate <=> Chorismate + Orthophosphate (R01714, EC 4.2.3.5). Catalysed by chorismate synthase: aroC (PABY_07610).

[Tryptophan biosynthesis, chorismate => tryptophan (module M00023, complete in this genome)]
(1) Chorismate => Anthranilate. Chorismate + Ammonia <=> Anthranilate + Pyruvate + H2O (R00985, EC 4.1.3.27). Catalysed by anthranilate synthase component I: PABY_07480; anthranilate synthase component II: PABY_07470. Alternatively: Chorismate + L-Glutamine <=> Anthranilate + Pyruvate + L-Glutamate (R00986, EC 4.1.3.27). Catalysed by anthranilate synthase component I: PABY_07480; anthranilate synthase component II: PABY_07470.
(2) Anthranilate <=> N-(5-Phospho-D-ribosyl)anthranilate. N-(5-Phospho-D-ribosyl)anthranilate + Diphosphate <=> Anthranilate + 5-Phospho-alpha-D-ribose 1-diphosphate (R01073, EC 2.4.2.18). Catalysed by anthranilate phosphoribosyltransferase: trpD (PABY_07500).
(3) N-(5-Phospho-D-ribosyl)anthranilate <=> 1-(2-Carboxyphenylamino)-1-deoxy-D-ribulose 5-phosphate (R03509, EC 5.3.1.24). Catalysed by phosphoribosylanthranilate isomerase: PABY_07490.
(4) 1-(2-Carboxyphenylamino)-1-deoxy-D-ribulose 5-phosphate <=> Indoleglycerol phosphate. 1-(2-Carboxyphenylamino)-1-deoxy-D-ribulose 5-phosphate <=> Indoleglycerol phosphate + CO2 + H2O (R03508, EC 4.1.1.48). Catalysed by indole-3-glycerol phosphate synthase: trpC (PABY_07460).
(5) Indoleglycerol phosphate <=> L-Tryptophan. L-Serine + Indoleglycerol phosphate <=> L-Tryptophan + D-Glyceraldehyde 3-phosphate + H2O (R02722, EC 4.2.1.20). Catalysed by tryptophan synthase alpha chain: trpA (PABY_07520); tryptophan synthase beta chain: PABY_07510; tryptophan synthase beta chain: PABY_02290.

[Phenylalanine biosynthesis, chorismate => phenylpyruvate => phenylalanine (module M00024, partly present)]
(1) Chorismate <=> Prephenate (R01715, EC 5.4.99.5). Catalysed by chorismate mutase / prephenate dehydratase: PABY_14420; chorismate mutase / prephenate dehydrogenase: PABY_07600.
(2) Prephenate => Phenylpyruvate. Prephenate <=> Phenylpyruvate + H2O + CO2 (R01373, EC 4.2.1.51). Catalysed by chorismate mutase / prephenate dehydratase: PABY_14420.
(3) Phenylpyruvate <=> L-Phenylalanine. L-Phenylalanine + 2-Oxoglutarate <=> Phenylpyruvate + L-Glutamate (R00694, EC 2.6.1.1, 2.6.1.9). Catalysed by aspartate aminotransferase: PABY_07280; histidinol-phosphate aminotransferase: hisC (PABY_19010).

[Tyrosine biosynthesis, chorismate => HPP => tyrosine (module M00025, partly present)]
(1) Chorismate <=> Prephenate. Reaction R01715 (PABY_14420, PABY_07600), as in step 1 of module M00024.
(2) Prephenate <=> 3-(4-Hydroxyphenyl)pyruvate. Prephenate + NAD+ <=> 3-(4-Hydroxyphenyl)pyruvate + CO2 + NADH + H+ (R01728, EC 1.3.1.12). Catalysed by chorismate mutase / prephenate dehydrogenase: PABY_07600.
(3) 3-(4-Hydroxyphenyl)pyruvate <=> L-Tyrosine. L-Tyrosine + 2-Oxoglutarate <=> 3-(4-Hydroxyphenyl)pyruvate + L-Glutamate (R00734, EC 2.6.1.1, 2.6.1.9). Catalysed by aspartate aminotransferase: PABY_07280; histidinol-phosphate aminotransferase: hisC.

[Further reactions]
- L-Arogenate => L-Phenylalanine. L-Arogenate <=> L-Phenylalanine + H2O + CO2 (R00691, EC 4.2.1.51). Catalysed by chorismate mutase / prephenate dehydratase: PABY_14420.
- Indoleglycerol phosphate <=> Indole. Indoleglycerol phosphate <=> Indole + D-Glyceraldehyde 3-phosphate (R02340, EC 4.2.1.20). Catalysed by tryptophan synthase alpha chain: trpA; tryptophan synthase beta chain: PABY_07510; tryptophan synthase beta chain: PABY_02290.
- Indole => L-Tryptophan. L-Serine + Indole <=> L-Tryptophan + H2O (R00674, EC 4.2.1.20). Catalysed by tryptophan synthase alpha chain: trpA; tryptophan synthase beta chain: PABY_07510; tryptophan synthase beta chain: PABY_02290.

[Modules complete in this genome]
- Shikimate pathway, phosphoenolpyruvate + erythrose-4P => chorismate (M00022)
- Tryptophan biosynthesis, chorismate => tryptophan (M00023)
